Oxidative phosphorylation - Candidatus Wolbachia massiliensis
KEGG pathway wms00190
Organism: Candidatus Wolbachia massiliensis (Prokaryotes > Bacteria > Alphaproteobacteria > Wolbachia)
The steps and any description are KEGG's general ones. This genome's genes are matched to them by orthology.
Only part of this genome's gene assignments is listed here.
Class: Metabolism > Energy metabolism

Reactions
Succinate + Quinone => Fumarate + Hydroquinone. Quinone + Succinate <=> Hydroquinone + Fumarate (R02164, EC 1.3.5.1). Catalysed by succinate dehydrogenase iron-sulfur subunit: ID128_01120; succinate dehydrogenase cytochrome b subunit: sdhC (ID128_02480); succinate dehydrogenase membrane anchor subunit: sdhD (ID128_02475).
Ubiquinone + NADH + H+ => Ubiquinol + NAD+. Ubiquinone + NADH + H+ + 4 H+ <=> Ubiquinol + NAD+ + 4 H+ (R11945, EC 7.1.1.2). Catalysed by NADH-quinone oxidoreductase subunit D: ID128_02290; NADH-quinone oxidoreductase subunit E: nuoE (ID128_02125); NADH-quinone oxidoreductase subunit F: nuoF (ID128_01210); NADH-quinone oxidoreductase subunit H: nuoH (ID128_03175); NADH-quinone oxidoreductase subunit I: nuoI (ID128_03700); NADH-quinone oxidoreductase subunit K: nuoK (ID128_03310); NADH-quinone oxidoreductase subunit L: nuoL (ID128_03315).

Other genes on the map
petA (ID128_02595): ubiquinol-cytochrome c reductase iron-sulfur subunit [K00411; EC 7.1.1.8]
cydB (ID128_00250): cytochrome bd ubiquinol oxidase subunit II [K00426; EC 7.1.1.7]
ppa (ID128_04665): inorganic pyrophosphatase [K01507; EC 3.6.1.1]
ID128_01630: hypothetical protein [K02109]
ID128_01635: F0F1 ATP synthase subunit C [K02110]
atpD (ID128_02520): F-type H+/Na+-transporting ATPase subunit beta [K02112; EC 7.1.2.2, 7.2.2.1]
atpH (ID128_04275): F-type H+-transporting ATPase subunit delta [K02113]
ID128_00970: cytochrome c oxidase assembly protein [K02258]
ctaD (ID128_05430): cytochrome c oxidase subunit I [K02274; EC 7.1.1.9]
coxB (ID128_05425): cytochrome c oxidase subunit II [K02275; EC 7.1.1.9]

Modules complete in this genome
NADH:quinone oxidoreductase, prokaryotes (M00144)
Succinate dehydrogenase, prokaryotes (M00149)
Cytochrome bc1 complex respiratory unit (M00151)
Cytochrome c oxidase, prokaryotes (M00155)
F-type ATPase, prokaryotes and chloroplasts (M00157)
